One subsystem of AGORA2 Helicobacter fennelliae MRY12 0050, a genome-scale metabolic model of Helicobacter fennelliae MRY12 0050, version 2.01: 6 reactions and 6 genes.
Reactions are grouped by the subsystem they have in other AGORA2 strains.

reaction | equation | compartment | EC | gene rule | PMID
methylisocitrate lyase | (2S,3R)-3-hydroxybutane-1,2,3-tricarboxylate <=> Pyruvate + Succinate | cytoplasm | 4.1.3.30 | HFN_RS04500 | -
Acetate Coenzyme A Ligase (ADP-Forming) | ATP + Coenzyme A + Propionate => ADP + hydrogenphosphate + Propanoyl-CoA | cytoplasm | 6.2.1.13 | HFN_RS04505 and unknown gene | -
2-Methylcitrate Synthase | Water + Oxaloacetate + Propanoyl-CoA => 2-methylcitrate(3-) + Coenzyme A + proton | cytoplasm | 2.3.3.5 | HFN_RS04495 | -
2-methylcitrate dehydratase | 2-methylcitrate(3-) => (Z)-but-2-ene-1,2,3-tricarboxylate + Water | cytoplasm | 4.2.1.79 | HFN_RS04490 | -
Phosphate acetyltransferase | hydrogenphosphate + Propanoyl-CoA => Coenzyme A + Propanoyl phosphate | cytoplasm | 2.3.1.8 | HFN_RS02235 | -
Propionate kinase | ADP + Propanoyl phosphate <=> ATP + Propionate | cytoplasm | 2.7.2.1 | HFN_RS01230 | -

Genes: HFN_RS04505, HFN_RS04490, HFN_RS04500, HFN_RS04495, HFN_RS01230, HFN_RS02235

Subsystem: Propanoate metabolism